Organism: Pyrococcus furiosus DSM 3638, genome GCF_000007305.1 (Euryarchaeota); 16 of 46 orthologous groups of one pathway present.

- Cas3, CRISPR-Cas type I system-associated endonuclease/helicase Cas3 (COG1203): PF_RS03255 (WP_011011760.1, 658 aa), PF_RS05625 (WP_011012260.1, 724 aa)
- Cmr4, CRISPR-Cas system type III CMR-effector complex subunit Cmr4, RAMP superfamily Cas7 group (COG1336): PF_RS05655 (WP_011012266.1, 295 aa)
- Cas2, CRISPR/Cas system-associated endoribonuclease Cas2 (COG1343): PF_RS05610 (WP_014835332.1, 85 aa)
- Cas10, CRISPR/Cas system-associated protein Cas10, large subunit of type III CRISPR-Cas systems, contains HD superfamily nuclease domain (COG1353): PF_RS05670 (WP_011012269.1, 871 aa)
- Cmr1, CRISPR-Cas system type III CMR-effector complex subunit Cmr1, RAMP superfamily Cas7 group (COG1367): PF_RS01805 (WP_048059033.1, 187 aa), PF_RS05675 (WP_011012270.1, 338 aa)
- Cas4, CRISPR/Cas system-associated exonuclease Cas4, RecB family (COG1468): PF_RS05620 (WP_011012259.1, 169 aa), PF_RS09060 (WP_011012934.1, 209 aa)
- Csx1, CRISPR/Cas system-associated protein Csx1, contains CARF domain (COG1517): PF_RS05660 (WP_223208969.1, 478 aa)
- Cas1, CRISPR-Cas system-associated integrase Cas1 (COG1518): PF_RS05615 (WP_011012258.1, 322 aa)
- Cas6, CRISPR/Cas system endoribonuclease Cas6, RAMP superfamily (COG1583): PF_RS02020 (WP_011011506.1, 241 aa), PF_RS05680 (WP_011012271.1, 264 aa)
- Cmr6, CRISPR/Cas system CMR subunit Cmr6, Cas7 group, RAMP superfamily (COG1604): PF_RS05645 (WP_011012264.1, 340 aa)
- Cas5, CRISPR/Cas system-associated protein Cas5, RAMP superfamily (COG1688): PF_RS03260 (WP_011011761.1, 263 aa), PF_RS05630 (WP_048059054.1, 209 aa)
- Cmr3, CRISPR-Cas system type III CMR-effector complex subunit Cmr3, RAMP superfamily Cas5 group (COG1769): PF_RS05665 (WP_011012268.1, 322 aa)
- Cas7, CRISPR-Cas system type I effector complex subunit Cas7,  RAMP superfamily (COG1857): PF_RS03265 (WP_223209005.1, 340 aa), PF_RS05635 (WP_011012262.1, 351 aa)
- Cas3, CRISPR/Cas system-associated endonuclease Cas3-HD (COG2254): PF_RS03250 (WP_011011759.1, 237 aa)
- Cmr5, CRISPR-Cas system type III CMR-effector complex small subunit Cmr5 (COG3337): PF_RS05650 (WP_011012265.1, 169 aa)
- Cas8b2, CRISPR-Cas system type I-B effector complex large subunit Cas8b2 (COG5939): PF_RS05640 (WP_014835335.1, 445 aa)
Not found in this genome: Csm5 (COG1332), Csm3 (COG1337), Csm2 (COG1421), Csm4 (COG1567), Csa3 (COG3415), Cas9 (COG3513), Cas7 (COG3649), Csm6 (COG4006), Cas4 (COG4343), Cas6a (COG5551), Cas10d (COG5930), Cas12a (COG5931), Cas3f (COG5932), Cas5f (COG5933), Cas6e (COG5934), Cas6f (COG5935), Cas7f (COG5936), Cas8a4 (COG5937), Cas8b1 (COG5938), Cas8b3 (COG5940), Cas8c (COG5941), Cas8e (COG5942), Cas8f (COG5943), Cas8g1 (COG5944), Csb1gr7 (COG5945), Csb5gr5 (COG5946), Csc1gr5 (COG5947), Csc2gr7 (COG5948), Cse2gr11 (COG5949), Csx10gr5 (COG5950)

Pathway or system: CRISPR-Cas system.
